Adenosylcobalamin biosynthesis in Methanobrevibacter thaueri

Class: Cofactor biosynthesis. Proteins placed by automatic annotation (unreviewed entries).

Sub-pathway: cob(II)yrinate a,c-diamide from sirohydrochlorin (anaerobic route)
Step 1 of 10: sirohydrochlorin cobaltochelatase (EC 4.99.1.3); sirohydrochlorin nickelchelatase (EC 4.99.1.11). Genes: cbiX (MBBTH_20640, A0A315XK72)
  Co-sirohydrochlorin + 2 H(+) = sirohydrochlorin + Co(2+) [RHEA:15893]
  Ni-sirohydrochlorin + 2 H(+) = sirohydrochlorin + Ni(2+) [RHEA:52796]
Step 6 of 10: cobalt-precorrin-5B (C(1))-methyltransferase (EC 2.1.1.195). Genes: cbiD (MBBTH_12230, A0A315XMP3)
  Co-precorrin-5B + S-adenosyl-L-methionine = Co-precorrin-6A + S-adenosyl-L-homocysteine [RHEA:26285]
Step 8 of 10: cobalt-precorrin-6B (C(15))-methyltransferase [decarboxylating] (EC 2.1.1.196). Genes: cbiT (MBBTH_08670, A0A315XP10)
  Co-precorrin-6B + S-adenosyl-L-methionine = Co-precorrin-7 + S-adenosyl-L-homocysteine + CO2 [RHEA:36067]
Step 10 of 10: cobyrinate a,c-diamide synthase (glutamine-hydrolyzing) (EC 6.3.5.11); Ni-sirohydrochlorin a,c-diamide synthase (EC 6.3.5.12). Genes: cobB_4 (MBBTH_21310, A0A315XML1)
  cob(II)yrinate + 2 L-glutamine + 2 ATP + 2 H2O = cob(II)yrinate a,c diamide + 2 L-glutamate + 2 ADP + 2 phosphate + 2 H(+) [RHEA:26289]
  Ni-sirohydrochlorin + 2 L-glutamine + 2 ATP + 2 H2O = Ni-sirohydrochlorin a,c-diamide + 2 L-glutamate + 2 ADP + 2 phosphate + 2 H(+) [RHEA:52896]

Sub-pathway: adenosylcobalamin from cob(II)yrinate a,c-diamide
Step 7 of 7: adenosylcobinamide-GDP ribazoletransferase (EC 2.7.8.26). Genes: cobS (MBBTH_13660, A0A315XMI4)
  alpha-ribazole 5'-phosphate + adenosylcob(III)inamide-GDP = adenosylcob(III)alamin 5'-phosphate + GMP + H(+) [RHEA:23560]
  alpha-ribazole + adenosylcob(III)inamide-GDP = adenosylcob(III)alamin + GMP + H(+) [RHEA:16049]

Not placed at a step:
Other members. Genes: cbiH (MBBTH_20570, A0A315XJK5), cbiL (MBBTH_19840, A0A315XK32), cbiF_2 (MBBTH_17450, A0A315XL48), cobK (MBBTH_13300, A0A315XMF5), cbiF_1 (MBBTH_06600, A0A315XMT9), cbiB (MBBTH_20500, A0A315XMU4), cbiN (MBBTH_05140, A0A315XNF8), cbiM (MBBTH_05150, A0A315XPX2), cobH (MBBTH_21540, A0A315Y648), cobQ (MBBTH_05490, A0A315YBA7)
